Organism: Yersinia ruckeri. Proteins placed by automatic annotation (unreviewed entries).

Sub-pathway: UDP from UMP (UMPK route)
Step 1 of 1: UMP kinase (EC 2.7.4.22). Genes: pyrH (NCTC10476_02867, A0A085U2Z3)
  UMP + ATP = UDP + ADP [RHEA:24400]

Sub-pathway: CTP from UDP
Step 2 of 2: CTP synthase (glutamine hydrolyzing) (EC 6.3.4.2). Genes: pyrG (NCTC10476_01398, A0A085U382)
  UTP + L-glutamine + ATP + H2O = CTP + L-glutamate + ADP + phosphate + 2 H(+) [RHEA:26426]
  UTP + NH4(+) + ATP = CTP + ADP + phosphate + 2 H(+) [RHEA:16597]
  L-glutamine + H2O = L-glutamate + NH4(+) [RHEA:15889]

Pathway: CTP biosynthesis via de novo pathway (pyrimidine metabolism) in Yersinia ruckeri.
